(5Z)-dodecenoate biosynthesis I in Ectocarpus subulatus
Subsystem of phaeogem Ectocarpus subulatus, a genome-scale metabolic model of Ectocarpus subulatus. It holds 5 reactions and 7 genes.

reaction | equation | compartment | EC | gene rule | PMID
(3R)-3-hydroxydecanoyl-[acyl-carrier protein] hydro-lyase | a (3R)-3-hydroxydecanoyl-[acp] => a (2E)-dec-2-enoyl-[acp] + H2O | cytosol | - | EsuBft501_10 | -
RXN0-2141 | a (3Z)-dec-3-enoyl-[acp] + a malonyl-[acp] + H+ => a (5Z)-3-oxododec-5-enoyl-[acp] + a soluble [acyl-carrier protein] + CO2 | cytosol | - | EsuBft213_6 | -
RXN0-2142 | H+ + a (5Z)-3-oxododec-5-enoyl-[acp] + NADPH => a (3R,5Z)-3-hydroxydodec-5-enoyl-[acp] + NADP+ | cytosol | - | (EsuBft295_12) or (EsuBft37_39) or (EsuBft2361_3) | -
RXN0-2144 | a (3R,5Z)-3-hydroxydodec-5-enoyl-[acp] => H2O + a (2E,5Z)-dodeca-3,5-dienoyl-[acp] | cytosol | - | EsuBft501_10 | -
RXN0-2145 | a (2E,5Z)-dodeca-3,5-dienoyl-[acp] + NADH + H+ => NAD+ + a (5Z)-dodec-5-enoyl-[acp] | cytosol | - | (EsuBft414_17) or (EsuBft343_18) | -

Genes: EsuBft501_10, EsuBft213_6, EsuBft295_12, EsuBft37_39, EsuBft2361_3, EsuBft414_17, EsuBft343_18